MapMan bin: RNA processing > RNA 3'-end processing > mRNA polyadenylation > Cleavage and Polyadenylation Specificity Factor (CPSF) complex > component CPSF30/Yth1
Species: Zostera marina
Database: MapMan bin assignment (PLAZA 5.0)
Identifier: 16.3.1.2.5
Parent bin: RNA processing > RNA 3'-end processing > mRNA polyadenylation > Cleavage and Polyadenylation Specificity Factor (CPSF) complex

Genes assigned to this bin (1):
- Zosma04g08180
